Phosphatidylglycerol biosynthesis in Vagococcus acidifermentans

Class: Phospholipid metabolism. Proteins placed by automatic annotation (unreviewed entries).

Sub-pathway: phosphatidylglycerol from CDP-diacylglycerol
Step 1 of 2: CDP-diacylglycerol--glycerol-3-phosphate 1-phosphatidyltransferase (EC 2.7.8.5). Genes: CBF27_00770 (A0A430B2T2)
  a CDP-1,2-diacyl-sn-glycerol + sn-glycerol 3-phosphate = a 1,2-diacyl-sn-glycero-3-phospho-(1'-sn-glycero-3'-phosphate) + CMP + H(+) [RHEA:12593]
